phaeogem Chrysoparadoxa australica: glycine betaine degradation II (mammalian)
Organism: Chrysoparadoxa australica
4 reactions and 11 genes.

1. Trimethylaminoacetate:L-homosysteine S-methyltransferase (2.1.1.5-RXN)
   L-homocysteine + glycine betaine → L-methionine + N,N-dimethylglycine  (cytosol)
   Genes: C_australica_Contig_794_3_1

2. N,N-dimethylglycine oxidase (DIMETHYLGLYCINE-DEHYDROGENASE-RXN)
   N,N-dimethylglycine + a tetrahydrofolate + an oxidized electron-transfer flavoprotein + H+ → sarcosine + a 5,10-methylenetetrahydrofolate + a reduced electron-transfer flavoprotein  (cytosol)
   Genes: (C_australica_Contig_3370_1_1) or (C_australica_Contig_3914_2_1 and C_australica_Contig_3914_1_1) or (C_australica_Contig_7144_1_1) or (C_australica_Contig_10403_1_1)

3. 5,10-Methylenetetrahydrofolate:glycine hydroxymethyltransferase (GLYOHMETRANS-RXN)
   L-serine + a tetrahydrofolate ⇌ glycine + a 5,10-methylenetetrahydrofolate + H2O  (cytosol)
   Genes: (C_australica_Contig_487_9_1) or (C_australica_Contig_1217_3_1) or (C_australica_Contig_210_5_1 and C_australica_Contig_487_9_1) or (C_australica_Contig_210_5_1)

4. RXN-22741
   an oxidized electron-transfer flavoprotein + sarcosine + a tetrahydrofolate + H+ → glycine + a 5,10-methylenetetrahydrofolate + a reduced electron-transfer flavoprotein  (cytosol)
   Genes: (C_australica_Contig_1202_3_2) or (C_australica_Contig_19204_1_1)